EMBL GEMs Chryseobacterium polytrichastri DSM 26899: Aromatic Compounds Degradation, B Ketoadipate pathway
Organism: Chryseobacterium polytrichastri DSM 26899
6 reactions and 3 genes.
The model file names no subsystems; reactions are grouped by the subsystem or pathway that their identifiers have in BiGG, VMH, KEGG or MetaCyc, so a group may be only a fragment of its pathway.

1. 4 hydroxybenzoate NADPHoxygen oxidoreductase  3 hydroxylating (4HBHYOX), EC 1.14.13.33
   4-Hydroxybenzoate + H+ + NADPH + O2 => H2O + NADP+ + 3,4-Dihydroxybenzoate  (cytosol)
   Genes: WP_083547170.1

2. Protocatechuate 3 4 dioxygenase (PCADYOX), EC 1.13.11.3
   O2 + 3,4-Dihydroxybenzoate => 2 H+ + Cis,cis-Butadiene-1,2,4-tricarboxylate  (cytosol)

3. MUCCY kt (MUCCY_kt), EC 5.5.1.2
   H+ + Cis,cis-Butadiene-1,2,4-tricarboxylate => 4-Carboxymuconolactone  (cytosol)

4. 4CMLCL kt (4CMLCL_kt), EC 4.1.1.44
   H+ + 4-Carboxymuconolactone => CO2 + 5-Oxo-4,5-dihydrofuran-2-acetate  (cytosol)

5. 3-oxoadipate enol-lactone hydrolase (OXOAEL), EC 3.1.1.24
   H2O + 5-Oxo-4,5-dihydrofuran-2-acetate => H+ + 3-Oxoadipate  (cytosol)
   Genes: WP_073292022.1 or WP_073292595.1

6. 3-oxoadipate CoA-transferase (3OADPCOAT), EC 2.8.3.6
   Succinyl-CoA + 3-Oxoadipate => 3-Oxoadipyl-CoA + Succinate  (cytosol)